Organism: Physcomitrium patens
Source: MapMan bin assignment (MapMan store resource 542)

Genes assigned to this bin (7):
pp3c18_21610v3.1 pp3c1_14980v3.1 pp3c1_15750v3.1 pp3c1_19400v3.1 pp3c21_840v3.1 pp3c2_20660v3.1 pp3c2_20690v3.1

MapMan bin: Protein translocation > nucleus > nucleocytoplasmic transport > cargo adaptor activities > cargo adaptor protein (IMP-alpha)
Identifier: 23.5.2.2.1
Parent bin: Protein translocation > nucleus > nucleocytoplasmic transport > cargo adaptor activities
